DNA damage response > DNA damage sensing and signalling > DNA damage checkpoint activation > 9-1-1 DNA damage sensor complex > component HUS1
Panicum hallii, MapMan bin assignment (PLAZA 5.0)

Identifier: 14.1.3.2.3
Parent bin: DNA damage response > DNA damage sensing and signalling > DNA damage checkpoint activation > 9-1-1 DNA damage sensor complex

Genes assigned to this bin (1):
- Pahal.7G229100
